Organism: Anaerolinea thermophila UNI-1, genome GCF_000199675.1 (Chloroflexota); 12 of 16 orthologous groups of one pathway present.

- GltA, Citrate synthase (COG0372; EC 2.3.3.16): ANT_RS02390 (WP_013558911.1, 385 aa), ANT_RS06105 (WP_013559640.1, 447 aa)
- AcnA, Aconitase A (COG1048; EC 4.2.1.3): ANT_RS06085 (WP_013559636.1, 897 aa)
- Icd, Isocitrate dehydrogenase (COG0538; EC 1.1.1.42): ANT_RS01965 (WP_013558824.1, 426 aa)
- LeuB, Isocitrate dehydrogenase (COG0473; EC 1.1.1.42): ANT_RS01655 (WP_013558765.1, 354 aa), ANT_RS04120 (WP_013559250.1, 341 aa)
- SucD, Succinyl-CoA synthetase, alpha subunit (COG0074; EC 6.2.1.5): ANT_RS02815 (WP_013558995.1, 574 aa), ANT_RS10290 (WP_013560453.1, 287 aa)
- SucC, Succinyl-CoA synthetase, beta subunit (COG0045; EC 6.2.1.5): ANT_RS10295 (WP_013560454.1, 380 aa)
- SdhA, Succinate dehydrogenase, flavoprotein subunit (COG1053; EC 1.3.5.1): ANT_RS11045 (WP_013560610.1, 597 aa)
- SdhB/FrdB, Succinate dehydrogenase, Fe-S protein subunit (COG0479; EC 1.3.5.1): ANT_RS11040 (WP_013560609.1, 236 aa), ANT_RS13750 (WP_013561133.1, 249 aa)
- TtdA, Fumarate hydratase class I, N-terminal domain (COG1951; EC 4.2.1.2): ANT_RS17940 (WP_013561463.1, 293 aa)
- FumA, Fumarate hydratase class I, C-terminal domain (COG1838; EC 4.2.1.2): ANT_RS17945 (WP_013561464.1, 209 aa)
- Mdh, Malate dehydrogenase (COG0039; EC 1.1.1.37): ANT_RS08115 (WP_013560027.1, 319 aa)
- AllD, Malate dehydrogenase (COG2055; EC 1.1.1.37): ANT_RS07435 (WP_013559895.1, 360 aa)
Not found in this genome: AcnB (COG1049), IcdM (COG2838), SucA (COG0567), FumC (COG0114)

Pathway or system: TCA cycle.
